16bestgem Ectocarpus crouaniorum 2c MALE: L-lysine biosynthesis II
Organism: Ectocarpus crouaniorum
6 reactions and 15 genes.

1. L-Aspartate-4-semialdehyde:NADP+ oxidoreductase (phosphorylating)
   L-aspartate 4-semialdehyde + phosphate + NADP+ <-> L-aspartyl-4-phosphate + NADPH + H+  (cytosol)
   Genes: E_crouaniorum_2c_M_contig60_15784_1

2. ATP:L-aspartate 4-phosphotransferase
   L-aspartate + ATP -> L-aspartyl-4-phosphate + ADP  (cytosol)
   Genes: (E_crouaniorum_2c_M_contig18_4156_1 and E_crouaniorum_2c_M_contig5_14141_1) or (E_crouaniorum_2c_M_contig5_13772_1) or (E_crouaniorum_2c_M_contig8_16875_1) or (E_crouaniorum_2c_M_contig1_35_1) or (E_crouaniorum_2c_M_contig201_6044_1) or (E_crouaniorum_2c_M_contig1_34_1 and E_crouaniorum_2c_M_contig1_35_1)

3. LL-2,6-Diaminoheptanedioate 2-epimerase
   L,L-diaminopimelate <-> meso-diaminopimelate  (cytosol)
   Genes: E_crouaniorum_2c_M_contig67_16085_1

4. meso-2,6-Diaminoheptanedioate carboxy-lyase
   meso-diaminopimelate + H+ -> L-lysine + CO2  (cytosol)
   Genes: (E_crouaniorum_2c_M_contig45_13012_1) or (E_crouaniorum_2c_M_contig42_12736_1)

5. L-Aspartate-4-semialdehyde hydro-lyase (adding pyruvate and
   pyruvate + L-aspartate 4-semialdehyde -> (2S,4S)-4-hydroxy-2,3,4,5-tetrahydrodipicolinate + H2O + H+  (cytosol)
   Genes: (E_crouaniorum_2c_M_contig6_15602_1) or (E_crouaniorum_2c_M_contig28_8332_1) or (E_crouaniorum_2c_M_contig48_13505_1)

6. RXN-14014
   (2S,4S)-4-hydroxy-2,3,4,5-tetrahydrodipicolinate + NAD(P)H + H+ -> (S)-2,3,4,5-tetrahydrodipicolinate + NAD(P)+ + H2O  (cytosol)
   Genes: E_crouaniorum_2c_M_contig20_5802_1